IgSF CAM signaling - Hyaena hyaena (striped hyena)
KEGG pathway hhv04517
Organism: Hyaena hyaena (striped hyena) (Eukaryotes > Animals > Mammals > Carnivora)
Projected from a reference pathway through KEGG orthologs, so not all of it need apply to this organism.

Interactions and regulation (reference wiring, genes placed by orthology):
* Key: -> activation, -| inhibition, => induced expression, =| repressed expression, --- binding, -+- dissociation, ..> indirect effect, -/- lost interaction, ... state change.
* NRCAM --- NRCAM
* NRCAM -> the complex of NRP2 + PLXNA3 group (PLXNA3, PLXNA2, PLXNA4, PLXNA1); ANK2/ANK3; EZR; KCNQ2/KCNQ3
* ANK2/ANK3 --- SPTBN5 group (SPTBN5, SPTBN4, SPTBN1, SPTAN1, SPTBN2)
* EZR --- ACTB/ACTG1
* F11R --- F11R
* F11R -> AFDN; RAPGEF6/RAPGEF2; the complex of PARD3 + PARD6A/PARD6B/PARD6G + PRKCI; TJP1/TJP2
* RAPGEF6/RAPGEF2 -> RAP1A/RAP1B
* AFDN -> RAP1A/RAP1B
* NFASC --- NRCAM
* CNTN1/CNTN2 --- NRCAM
* GLDN --- NRCAM
* NTN1 --- DCC
* DCC -> PTK2; NCK1; PAK1; PLCG1/PLCG2
* PTK2 -> FYN/SRC
* FYN/SRC -> RHOA/120249159 [RHOA]
* PLCG1/PLCG2 -> D-myo-Inositol 1,4,5-trisphosphate
* PAK1 -> CDC42/120233626 [CDC42]; RAC1
* NCK1 -> CDC42/120233626 [CDC42]; RAC1
* NTN1 --- the complex of UNC5D group (UNC5D, UNC5A, UNC5C, UNC5B) + DCC
* the complex of UNC5D group + DCC -> PTPN11/120242567 [PTPN11]
* SRC -> the complex of UNC5D group + DCC (phosphorylation)
* PTK2 -> the complex of UNC5D group + DCC (phosphorylation)
* ITGA5/ITGB3 --- F11R
* ITGAL/ITGB2 --- F11R
* JAM2/JAM3 --- JAM2
* JAM2 -> the complex of PARD3 + PARD6A/PARD6B/PARD6G + PRKCI; TJP1/TJP2
* ITGA4/ITGB1 --- JAM2
* JAM2/JAM3 --- JAM3
* JAM3 -> the complex of PARD3 + PARD6A/PARD6B/PARD6G + PRKCI; TJP1/TJP2
* CXADR --- JAM3
* ITGAM/ITGB2 --- JAM3
* L1CAM --- L1CAM
* L1CAM -> KDR; FGFR1; the complex of NRP1 + PLXNA3 group; ANK2/ANK3; EZR; MAP2
* MAP2 --- TUBAL3 group (TUBAL3, TUBA8, TUBB6, TUBB, TUBB4B, TUBB4A, TUBB3, TUBB1, TUBB2A, 120223012 [TUBA], 120227184 [TUBA], 120227526 [TUBA], 120227529 [TUBA], 120228924 [TUBA], 120237885 [TUBA], 120237886 [TUBA], 120238803 [TUBA], 120238829 [TUBA])
* CNTN1/CNTN2 --- L1CAM
* GLDN --- NFASC
* NFASC -> ANK2/ANK3; EZR; SCN8A
* SLIT1/SLIT2 --- ROBO1/ROBO2
* ROBO1/ROBO2 -> SRGAP2/SRGAP3/SRGAP1; ABL1
* ROBO1/ROBO2 -| AKT3/AKT2/AKT1
* ABL1 -| CTNNB1 (phosphorylation)
* CTNNB1 --- CDH2
* SRGAP2/SRGAP3/SRGAP1 -| CDC42/120233626 [CDC42]; RHOA/120249159 [RHOA]
* AKT3/AKT2/AKT1 -| GSK3B (phosphorylation)
* GSK3B -| CTNNB1 (phosphorylation)
* ROBO3 -> ROBO1/ROBO2
* ITGB2/120242254 [ITGAX] --- JAM3
* ITGA5/ITGB3 --- JAM3
* IGSF5 --- IGSF5
* IGSF5 -> MAGI1
* JAML/JAM3 --- CXADR
* CXADR -> TJP1; MPDZ; MAGI1; RAPGEF6
* MAGI1 -> RAP1A/RAP1B
* RAPGEF6 -> RAP1A/RAP1B
* CXADR --- CXADR
* NRCAM --- NFASC
* the complex of CNTNAP1 + CNTN1 --- NFASC
* SLIT2 --- ROBO2
* ROBO2 -| NCK1
* ROBO2 -> SRGAP2/SRGAP3/SRGAP1
* SRGAP2/SRGAP3/SRGAP1 -| the complex of MYH10 group (MYH10, MYH11, MYH9, MYH14) + MYL9 group (MYL9, MYL6B, MYL6, 120234698 [MYL12], 120239085 [MYL12], 120239090 [MYL12])
* NCK1 -> the complex of WASL + PAK4 group (PAK4, PAK6, PAK1, PAK2, PAK3, PAK5)
* the complex of WASL + PAK4 group -> ACTB/ACTG1
* NPHS1 -> NCK1
* ESAM --- ESAM
* ESAM -> MAGI1
* CLMP --- CLMP
* CLMP -> TJP1
* JAML --- JAML
* CXADR --- JAML
* CNTN1 --- CNTN1
* CNTN1 -> EPB41L3/EPB41L1/EPB41L2; FYN
* EPB41L3/EPB41L1/EPB41L2 --- SPTAN1/SPTBN2
* NFASC --- CNTN1
* L1CAM --- CNTN1
* NRCAM --- CNTN1
* PTPRZ1 --- CNTN1
* CNTN2 --- CNTN2
* CNTN2 -> EPB41L3/EPB41L1/EPB41L2; KCNA1 group (KCNA1, KCNA2, KCNA4, KCNA6); LYN
* CNTNAP1 -> CNTN1
* SLIT2 --- the complex of ROBO1 + ROBO4
* the complex of ROBO1 + ROBO4 -> UNC5D group; CDC42/120233626 [CDC42]; PXN; GIT1
* UNC5D group -| KDR
* GIT1 -| ARF6
* ARF6 -> RAC1
* PXN -| ARF6
* CDC42/120233626 [CDC42] -> BAIAP2
* BAIAP2 -> ACTB/ACTG1 (indirect effect)
* ITGA4/ITGB1 --- JAML
* PTPRD/PTPRF/PTPRS --- PTPRD/PTPRF/PTPRS
* PTPRD/PTPRF/PTPRS -> PPFIA4 group (PPFIA4, PPFIA1, PPFIA2, PPFIA3); the complex of CASKIN2/CASKIN1 + CASK; TRIO
* PPFIA4 group -> ERC1; RIMS1; GIT1; GRIP1/GRIP2
* TRIO -> RHOA/120249159 [RHOA]; RAC1
* LRFN5/LRFN4 --- PTPRD/PTPRF/PTPRS
* LRRC4B --- PTPRD/PTPRF/PTPRS
* LRRC4C --- PTPRF
* NCAM1/NCAM2 --- CNTN2
* L1CAM --- CNTN2
* NRCAM --- CNTN2
* APP --- CNTN2
* PTPRZ1 --- CNTN2
* CNTNAP2/120222260 [CNTNAP2] -> CNTN2
* NPHS1 --- NPHS1; KIRREL1/KIRREL2/KIRREL3
* KIRREL1/KIRREL2/KIRREL3 -> CD2AP; TJP1; NCK1/NCK2; the complex of PARD3 + PARD6A/PARD6B/PARD6G + PRKCI; CASK
* NCK1/NCK2 -> WASL (indirect effect)
* WASL -> ARPC5L group (ARPC5L, ARPC4, ARPC3, ARPC1A, ARPC1B, ACTR3, ACTR3B, ACTR2, ARPC2, 120245834 [ARPC5], 120245840 [ARPC5]) (indirect effect)
* ARPC5L group -> ACTB/ACTG1
* TJP1 -> MAGI1/MAGI2 (indirect effect)
* MAGI1/MAGI2 -> ACTB/ACTG1
* CD2AP -> NPHS2 (indirect effect)
* NPHS2 -> TRPC6; ACTB/ACTG1
* NPHS1 -> CD2AP; TJP1; NCK1/NCK2; the complex of PARD3 + PARD6A/PARD6B/PARD6G + PRKCI
* KIRREL1/KIRREL2/KIRREL3 --- NPHS1; KIRREL1/KIRREL2/KIRREL3
* NTRK3 --- PTPRS
* PTPRS -> CTNNB1 (dephosphorylation)
* CTNNB1 --- CDH1
* SLITRK1 group (SLITRK1, SLITRK5, SLITRK6, SLITRK2) --- PTPRS
* IL1RAPL1/IL1RAPL2 --- PTPRD
* PTPRD -> MTSS2/MTSS1
* IL1RAP --- PTPRD
* NLGN1 group (NLGN1, NLGN2, NLGN4X, NLGN3) --- PTPRD
* MPZ --- MPZ
* MPZ -> 120243868 [PMP2]; PMP22; MBP
* FGA/FGB/FGG --- ICAM1
* ICAM1 -> PRKCA/PRKCB/PRKCG (indirect effect) via Calcium cation
* ICAM1 -> RHOA/RAC1/120249159 [RHOA] (indirect effect)
* ICAM1 -> MSN/RDX/EZR; ACTN4/ACTN1
* RHOA/RAC1/120249159 [RHOA] -> PTK2; BCAR1; PXN; MYLK2 group (MYLK2, MYLK, MYLK3, MYLK4) (indirect effect)
* RHOA/RAC1/120249159 [RHOA] -> MSN/RDX/EZR; ACTN4/ACTN1
* ACTN4/ACTN1 --- ACTB/ACTG1
* MSN/RDX/EZR --- ACTB/ACTG1
* PRKCA/PRKCB/PRKCG -> MAPK14 group (MAPK14, MAPK13, MAPK12, MAPK11); MAPK8/MAPK10/MAPK9; MAPK1/MAPK3 (indirect effect)
* ITGAM/ITGB2 --- ICAM1; ICAM2
* ICAM2 -> MSN/RDX/EZR; ACTN4/ACTN1
* ITGAL/ITGB2 --- ICAM1; ICAM2; ICAM3
* ICAM3 -> MSN/RDX/EZR; ACTN4/ACTN1
* SLITRK1/SLITRK3/SLITRK2 --- PTPRD
* NECTIN3/NECTIN1/NECTIN4 --- NECTIN1
* NECTIN1 -> AFDN
* AFDN -> LMO7; SSX2IP; ACTN4/ACTN1; SORBS1; VCL; CDC42/120233626 [CDC42]
* SSX2IP -> ACTB/ACTG1
* LMO7 -> ACTB/ACTG1
* ACTN4/ACTN1 -> ACTB/ACTG1
* CDC42/120233626 [CDC42] -> IQGAP1 (indirect effect)
* RAP1A/RAP1B -> IQGAP1 (indirect effect)
* SORBS1 -> ACTB/ACTG1
* VCL -> ACTB/ACTG1
* CD96 --- NECTIN1
* NECTIN3/NECTIN2 --- NECTIN2
* NECTIN2 -> AFDN
* TIGIT --- NECTIN2
* GD1b/D-Galactosyl-N-acetyl-D-galactosaminyl-(N-acetylneuraminyl)-D-galactosyl-D-glucosylceramide/N-Acetylneuraminyl-D-galactosyl-N-acetyl-D-galactosaminyl-(N-acetylneuraminyl)-D-galactosyl-D-glucosylceramide --- MAG
* MAG -> TUBAL3 group; DYNLL1/DYNLL2
* CD209 --- ICAM2; ICAM3
* SLAMF1 --- SLAMF1
* SLAMF1 -> SH2D1A; SH2D1B; PTPN6/PTPN11/120242567 [PTPN11]; INPP5D; CSK
* SH2D1A -> FYN/LCK
* FYN/LCK -> PRKCQ; INPP5D (phosphorylation)
* INPP5D -> DOK1/DOK2 (indirect effect)
* DOK1/DOK2 -> RASA1 (indirect effect)
* SH2D1B -> FYN
* FYN -> PLCG1/PLCG2 (phosphorylation)
* PLCG1/PLCG2 -> Calcium cation (indirect effect)
* PLCG1/PLCG2 -> MAPK1/MAPK3 (indirect effect)
* CD244 --- CD48
* CD48 -> SH2D1A; SH2D1B; PTPN6/PTPN11/120242567 [PTPN11]; INPP5D; CSK
* CD226 --- NECTIN2
* NECTIN3 group (NECTIN3, PVR, NECTIN1, NECTIN2, NECTIN4) --- NECTIN3
* NECTIN3 -> AFDN
* TIGIT --- NECTIN3
* NECTIN1/NECTIN4 --- NECTIN4
* NECTIN4 -> AFDN
* CADM4 group (CADM4, CADM1, CADM2, CADM3, NECTIN1) --- CADM3
* CADM3 -> CASK; MPP3/MPP7/PALS2; EPB41L3/EPB41L1/EPB41L2
* MPP3/MPP7/PALS2 -> ACTB/ACTG1 (indirect effect)
* CASK -> ACTB/ACTG1 (indirect effect)
* EPB41L3/EPB41L1/EPB41L2 -> ACTB/ACTG1 (indirect effect)
* CADM1 group (CADM1, CADM2, NECTIN3, CADM3) --- CADM1
* CADM1 -> CASK; MPP3/MPP7/PALS2; EPB41L3/EPB41L1/EPB41L2
* CD2 --- CD48
* LY9 --- LY9
* LY9 -> SH2D1A; SH2D1B; PTPN6/PTPN11/120242567 [PTPN11]; INPP5D; CSK
* CD48 --- CD244
* CD244 -> SH2D1A; SH2D1B; PTPN6/PTPN11/120242567 [PTPN11]; INPP5D; CSK
* CD84 --- CD84
* CD84 -> SH2D1A; SH2D1B; PTPN6/PTPN11/120242567 [PTPN11]; INPP5D; CSK
* SLAMF6 --- SLAMF6
* SLAMF6 -> SH2D1A; SH2D1B; PTPN6/PTPN11/120242567 [PTPN11]; INPP5D; CSK
* SLAMF7 --- SLAMF7
* SLAMF7 -> SH2D1A; SH2D1B; PTPN6/PTPN11/120242567 [PTPN11]; INPP5D; CSK
* CRTAM --- CADM1
* PVR/NECTIN2 --- CD226
* CD226 -> the complex of ITGAL/ITGB2 + FYN; GRB2
* GRB2 -> LCP2
* GRB2 -> PIK3R1 group (PIK3R1, PIK3R2, PIK3CB, PIK3CD, PIK3CA, 120247089 [PIK3R1_2_3]) (indirect effect)
* PIK3R1 group -> AKT3/AKT2/AKT1 (indirect effect)
* AKT3/AKT2/AKT1 -| FOXO1 (phosphorylation)
* LCP2 -> VAV1/VAV3/VAV2 (indirect effect)
* VAV1/VAV3/VAV2 -> PLCG1/PLCG2 (indirect effect)
* CD80 --- CD28
* CD28 -> PIK3R1 group; GRB2
* PIK3R1 group -> PDPK1 (indirect effect)
* PDPK1 -> AKT3/AKT2/AKT1 (indirect effect)
* CD86 --- CD28
* NECTIN3/PVR/NECTIN2 --- TIGIT
* TIGIT -> GRB2
* GRB2 -> INPP5D
* INPP5D -| MAP2K1/MAP2K2; PIK3R1 group; TRAF6 (indirect effect)
* PVR/NECTIN1 --- CD96
* CD96 -> GRB2

Genes:
* MYLK2 (120235452): myosin light chain kinase 2, skeletal/cardiac muscle [K00907; EC 2.7.11.18]
* MYLK (120237364): myosin light chain kinase, smooth muscle isoform X1 [K00907; EC 2.7.11.18]
* MYLK3 (120238194): myosin light chain kinase 3 isoform X1 [K00907; EC 2.7.11.18]
* MYLK4 (120241448): myosin light chain kinase family member 4 [K00907; EC 2.7.11.18]
* PIK3CB (120220979): phosphatidylinositol 4,5-bisphosphate 3-kinase catalytic subunit beta isoform [K00922; EC 2.7.1.153]
* PIK3CD (120233608): phosphatidylinositol 4,5-bisphosphate 3-kinase catalytic subunit delta isoform isoform X1 [K00922; EC 2.7.1.153]
* PIK3CA (120246696): phosphatidylinositol 4,5-bisphosphate 3-kinase catalytic subunit alpha isoform [K00922; EC 2.7.1.153]
* PLCG1 (120228585): 1-phosphatidylinositol 4,5-bisphosphate phosphodiesterase gamma-1 isoform X1 [K01116; EC 3.1.4.11]
* CTNNB1 (120230647): catenin beta-1 [K02105]
* PIK3R1 (120219997): phosphatidylinositol 3-kinase regulatory subunit alpha isoform X1 [K02649]
* PIK3R2 (120239233): phosphatidylinositol 3-kinase regulatory subunit beta [K02649]
* 120247089: phosphoinositide-3-kinase regulatory subunit alpha/beta/delta [K02649]
* PRKCA (120234190): protein kinase C alpha type [K02677; EC 2.7.11.13]
* GSK3B (120242922): glycogen synthase kinase-3 beta isoform X1 [K03083; EC 2.7.11.26]
* INPP5D (120233350): phosphatidylinositol 3,4,5-trisphosphate 5-phosphatase 1 [K03084; EC 3.1.3.86]
* TRAF6 (120232555): TNF receptor-associated factor 6 [K03175; EC 2.3.2.27]
* FGA (120221621): fibrinogen alpha chain [K03903]
* FGB (120221622): fibrinogen beta chain [K03904]
* FGG (120221628): fibrinogen gamma chain [K03905]
* PARD3 (120247429): partitioning defective 3 homolog isoform X1 [K04237]
* RASA1 (120224108): ras GTPase-activating protein 1 [K04352]
* RAP1A (120247125): ras-related protein Rap-1A [K04353]
* FGFR1 (120238662): fibroblast growth factor receptor 1 isoform X1 [K04362; EC 2.7.10.1]
* GRB2 (120228194): growth factor receptor-bound protein 2 [K04364]
* MAP2K1 (120221655): dual specificity mitogen-activated protein kinase kinase 1 [K04368; EC 2.7.12.2]
* MAP2K2 (120242086): dual specificity mitogen-activated protein kinase kinase 2 [K04369; EC 2.7.12.2]
* MAPK1 (120238830): mitogen-activated protein kinase 1 isoform X1 [K04371; EC 2.7.11.24]
* MAPK3 (120242212): mitogen-activated protein kinase 3 isoform X1 [K04371; EC 2.7.11.24]
* RAC1 (120227958): ras-related C3 botulinum toxin substrate 1 isoform X1 [K04392]
* CDC42 (120231260): cell division control protein 42 homolog isoform X1 [K04393]
* 120233626: cell division control protein 42 homolog [K04393]
* PAK1 (120229608): serine/threonine-protein kinase PAK 1 [K04409; EC 2.7.11.1]
* PAK2 (120244384): serine/threonine-protein kinase PAK 2 [K04410; EC 2.7.11.1]
* MAPK8 (120232781): mitogen-activated protein kinase 8 isoform X1 [K04440; EC 2.7.11.24]
* MAPK10 (120244180): mitogen-activated protein kinase 10 isoform X1 [K04440; EC 2.7.11.24]
* MAPK9 (120245677): mitogen-activated protein kinase 9 isoform X1 [K04440; EC 2.7.11.24]
* MAPK14 (120233796): mitogen-activated protein kinase 14 isoform X1 [K04441; EC 2.7.11.24]
* MAPK13 (120233829): mitogen-activated protein kinase 13 [K04441; EC 2.7.11.24]
* MAPK12 (120234701): mitogen-activated protein kinase 12 [K04441; EC 2.7.11.24]
* MAPK11 (120235253): mitogen-activated protein kinase 11 [K04441; EC 2.7.11.24]
* AKT3 (120235277): RAC-gamma serine/threonine-protein kinase [K04456; EC 2.7.11.1]
* AKT2 (120244696): RAC-beta serine/threonine-protein kinase [K04456; EC 2.7.11.1]
* AKT1 (120247774): RAC-alpha serine/threonine-protein kinase [K04456; EC 2.7.11.1]
* RHOA (120229394): transforming protein RhoA [K04513]
* 120249159: transforming protein RhoA-like [K04513]
* APP (120235132): amyloid-beta precursor protein isoform X1 [K04520]
* IL1RAP (120233109): interleukin 1 receptor accessory protein [K04723]
* SCN8A (120237889): voltage-gated sodium channel type VIII alpha [K04840]
* KCNA1 (120247739): potassium voltage-gated channel Shaker-related subfamily A member 1 [K04874]
* KCNA2 (120244500): potassium voltage-gated channel Shaker-related subfamily A member 2 [K04875]
* KCNA4 (120224780): potassium voltage-gated channel Shaker-related subfamily A member 4 [K04877]
* KCNA6 (120247741): potassium voltage-gated channel Shaker-related subfamily A member 6 [K04879]
* KCNQ2 (120234995): potassium voltage-gated channel KQT-like subfamily member 2 [K04927]
* KCNQ3 (120223152): potassium voltage-gated channel KQT-like subfamily member 3 [K04928]
* TRPC6 (120219674): transient receptor potential cation channel subfamily C member 6 [K04969]
* KDR (120243048): vascular endothelial growth factor receptor 2 [K05098; EC 2.7.10.1]
* NTRK3 (120220033): NT-3 growth factor receptor isoform X1 [K05101; EC 2.7.10.1]
* IL1RAPL1 (120247441): interleukin 1 receptor accessory protein-like [K05170]
* IL1RAPL2 (120248256): interleukin 1 receptor accessory protein-like [K05170]
* CD80 (120225963): T-lymphocyte activation antigen CD80 isoform X1 [K05412]
* CD86 (120237392): T-lymphocyte activation antigen CD86 isoform X1 [K05413]
* BAIAP2 (120228135): brain-specific angiogenesis inhibitor 1-associated protein 2 isoform X1 [K05627]
* MAGI2 (120236338): atrophin-1 interacting protein 1 [K05629]
* MAGI1 (120236958): atrophin-1 interacting protein 3 (BAI1-associated protein 1) [K05631]
* CDH1 (120225176): cadherin-1 [K05689]
* ACTB (120228024): actin, cytoplasmic 1 [K05692]
* ACTG1 (120228303): actin, cytoplasmic 2 [K05692]
* PTPRF (120236044): receptor-type tyrosine-protein phosphatase F [K05695; EC 3.1.3.48]
* PTPN6 (120220450): tyrosine-protein phosphatase non-receptor type 6 [K05697; EC 3.1.3.48]
* ACTN4 (120220627): alpha-actinin-4 [K05699]
* ACTN1 (120237417): alpha-actinin-1 isoform X1 [K05699]
* VCL (120233762): vinculin isoform X1 [K05700]
* TJP1 (120233677): tight junction protein ZO-1 isoform X1 [K05701]
* AFDN (120248697): afadin isoform X1 [K05702]
* FYN (120245246): tyrosine-protein kinase Fyn isoform X1 [K05703; EC 2.7.10.2]
* SRC (120228611): proto-oncogene tyrosine-protein kinase Src [K05704; EC 2.7.10.2]
* ITGAL (120242213): integrin alpha-L isoform X1 [K05718]
* ITGB1 (120222633): integrin beta-1 [K05719]
* PTK2 (120232325): focal adhesion kinase 1 isoform X1 [K05725; EC 2.7.10.2]
* BCAR1 (120248194): breast cancer anti-estrogen resistance protein 1 isoform X1 [K05726]
* CSK (120235761): tyrosine-protein kinase CSK [K05728; EC 2.7.10.4]
* VAV1 (120226858): proto-oncogene vav isoform X1 [K05730]
* VAV3 (120247171): guanine nucleotide exchange factor VAV3 [K05730]
* VAV2 (120247312): guanine nucleotide exchange factor VAV2 isoform X1 [K05730]
* PAK3 (120241977): serine/threonine-protein kinase PAK 3 [K05733; EC 2.7.11.1]
* PAK4 (120242769): serine/threonine-protein kinase PAK 4 [K05734; EC 2.7.11.1]
* PAK6 (120232303): serine/threonine-protein kinase PAK 6 [K05735; EC 2.7.11.1]
* PAK5 (120226240): serine/threonine-protein kinase PAK 5 [K05736; EC 2.7.11.1]
* GIT1 (120245831): ARF GTPase-activating protein GIT1 isoform X1 [K05737]
* ARPC5L (120236302): actin-related protein 2/3 complex subunit 5-like protein [K05754]
* 120245834: actin-related protein 2/3 complex subunit 5 [K05754]
* 120245840: protein diaphanous homolog 1-like [K05754]
* ARPC4 (120231303): actin-related protein 2/3 complex subunit 4 isoform X1 [K05755]
* ARPC3 (120247985): actin-related protein 2/3 complex subunit 3 [K05756]
* ARPC1A (120227999): actin-related protein 2/3 complex subunit 1A [K05757]
* ARPC1B (120228025): actin-related protein 2/3 complex subunit 1B [K05757]
* ARPC2 (120232413): actin-related protein 2/3 complex subunit 2 [K05758]
* PXN (120230646): paxillin isoform X1 [K05760]
* RDX (120229862): radixin isoform X1 [K05762]
* MSN (120224027): moesin [K05763]
* LYN (120222462): tyrosine-protein kinase Lyn isoform X1 [K05854; EC 2.7.10.2]
* LCK (120232408): tyrosine-protein kinase Lck [K05856; EC 2.7.10.2]
* PLCG2 (120228197): 1-phosphatidylinositol 4,5-bisphosphate phosphodiesterase gamma-2 [K05859; EC 3.1.4.11]
* PRKCI (120234619): protein kinase C iota type isoform X1 [K06069; EC 2.7.11.13]
* NECTIN1 (120230003): poliovirus receptor-related protein 1 [K06081]
* LMO7 (120223956): LIM domain only protein 7 isoform X1 [K06084]
* SSX2IP (120241656): synovial sarcoma, X breakpoint 2 interacting protein [K06085]
* SORBS1 (120230581): sorbin and SH3 domain-containing protein 1 isoform X1 [K06086]
* F11R (120241384): junctional adhesion molecule 1 [K06089]
* PARD6A (120224644): partitioning defective 6 homolog alpha isoform X1 [K06093]
* PARD6B (120230457): partitioning defective 6 homolog beta [K06093]
* PARD6G (120240945): partitioning defective 6 homolog gamma [K06093]
* MPDZ (120246226): multiple PDZ domain protein [K06095]
* TJP2 (120243405): tight junction protein 2 [K06098]
* CASK (120247905): peripheral plasma membrane protein CASK isoform X1 [K06103; EC 2.7.11.1]
* SPTAN1 (120230086): spectrin alpha chain, non-erythrocytic 1 isoform X1 [K06114]
* SPTBN5 (120232220): LOW QUALITY PROTEIN: spectrin beta chain, non-erythrocytic 5 [K06115]
* SPTBN4 (120242576): spectrin beta chain, non-erythrocytic 4 [K06115]
* SPTBN1 (120243159): spectrin beta chain, non-erythrocytic 1 isoform X1 [K06115]
* PDPK1 (120241500): 3-phosphoinositide-dependent protein kinase 1 [K06276; EC 2.7.11.1]
* CD2 (120238784): T-cell surface antigen CD2 isoform X1 [K06449]
* ITGAM (120242238): integrin alpha-M [K06461]
* 120242254: integrin alpha-X-like [K06462]
* ITGB2 (120248676): LOW QUALITY PROTEIN: integrin beta-2 [K06464]
* CD28 (120226157): T-cell-specific surface glycoprotein CD28 [K06470]
* CD48 (120241408): CD48 antigen [K06479]
* ITGA4 (120236690): integrin alpha-4 [K06483]
* ITGA5 (120220031): integrin alpha-5 [K06484]
* ICAM3 (120244483): intercellular adhesion molecule 3 [K06486]
* ICAM1 (120244477): intercellular adhesion molecule 1 [K06490]
* NCAM1 (120229874): neural cell adhesion molecule [K06491]
* NCAM2 (120242964): neural cell adhesion molecule [K06491]
* ITGB3 (120244266): integrin beta-3 isoform X1 [K06493]
* CD84 (120241379): CD84 antigen [K06511]
* CD96 (120244058): CD96 antigen [K06517]
* ICAM2 (120234196): intercellular adhesion molecule 2 [K06523]
* NECTIN2 (120240839): poliovirus receptor-related protein 2 [K06531]
* SLAMF1 (120241337): signaling lymphocytic activation molecule family member 1 [K06536]
* PVR (120242938): poliovirus receptor [K06539]
* L1CAM (120221726): L1 cell adhesion molecule [K06550]
* CD209 (120244852): C-type lectin domain family 4 member L/M [K06563]
* CD226 (120245079): CD226 antigen [K06567]
* LY9 (120241388): lymphocyte antigen 9 [K06570]
* CD244 (120241407): natural killer cell receptor 2B4 isoform X1 [K06582]
* NECTIN3 (120244042): poliovirus receptor-related protein 3 [K06592]
* NECTIN4 (120241360): poliovirus receptor-related 4 [K06593]
* ABL1 (120230153): tyrosine-protein kinase ABL1 isoform X1 [K06619; EC 2.7.10.2]
* NRP1 (120222636): neuropilin 1 [K06724]
* SLAMF7 (120241402): SLAM family member 7 [K06733]
* JAM2 (120235129): junctional adhesion molecule 2 [K06735]
* CDH2 (120221685): cadherin 2, type 1, N-cadherin [K06736]
* ROBO1 (120235577): roundabout, axon guidance receptor 1 [K06753]
* ROBO2 (120235575): roundabout homolog 2 [K06754]
* ROBO3 (120243964): roundabout, axon guidance receptor 3 [K06755]
* NRCAM (120241856): neuronal cell adhesion molecule [K06756]
* NFASC (120228886): neurofascin [K06757]
* CNTN1 (120243262): contactin 1 [K06759]
* CNTN2 (120228956): contactin 2 [K06760]
* DCC (120247380): netrin receptor DCC [K06765]
* MPZ (120241359): myelin protein zero [K06770]
* MAG (120243494): myelin associated glycoprotein [K06771]
* PTPRD (120245526): receptor-type tyrosine-protein phosphatase delta [K06777; EC 3.1.3.48]
* PTPRS (120242069): receptor-type tyrosine-protein phosphatase S [K06778; EC 3.1.3.48]
* CADM3 (120241339): cell adhesion molecule 3 [K06780]
* CADM1 (120229966): cell adhesion molecule 1 [K06781]
* CADM2 (120221680): cell adhesion molecule 2 [K06782]
* CADM4 (120240058): cell adhesion molecule 4 [K06783]
* ROBO4 (120243998): roundabout, axon guidance receptor 4 [K06784]
* JAM3 (120246325): junctional adhesion molecule 3 [K06785]
* IGSF5 (120229207): junctional adhesion molecule 4 [K06786]
* ESAM (120243921): endothelial cell adhesion molecule [K06787]
* CXADR (120246296): coxsackievirus and adenovirus receptor isoform X1 [K06788]
* CLMP (120220581): adipocyte-specific adhesion molecule [K06789]
* NRP2 (120220819): neuropilin 2 [K06819]
* PLXNA3 (120226632): plexin A [K06820]
* PLXNA2 (120230522): plexin A [K06820]
* PLXNA4 (120239346): plexin A [K06820]
* PLXNA1 (120242710): plexin A [K06820]
* SLIT1 (120230570): slit 1 [K06838]
* SLIT2 (120219738): slit 2 [K06839]
* NTN1 (120231414): netrin 1 [K06843]
* FOXO1 (120234298): forkhead box protein O1 [K07201]
* PTPN11 (120236974): tyrosine-protein phosphatase non-receptor type 11 isoform X1 [K07293; EC 3.1.3.48]
* 120242567: tyrosine-protein phosphatase non-receptor type 11 [K07293; EC 3.1.3.48]
* LCP2 (120234079): lymphocyte cytosolic protein 2 isoform X1 [K07361]
* NCK1 (120224471): cytoplasmic protein NCK1 isoform X1 [K07365]
* 120223012: tubulin alpha-1B chain-like isoform X1 [K07374]
* 120227184: tubulin alpha-1C chain-like [K07374]
* 120227526: tubulin alpha-4A chain [K07374]
* 120227529: tubulin alpha chain [K07374]
* 120228924: tubulin alpha-8 chain [K07374]
* TUBAL3 (120237180): tubulin alpha chain-like 3 isoform X1 [K07374]
* 120237885: tubulin alpha-1B chain [K07374]
* 120237886: tubulin alpha-1C chain [K07374]
* 120238803: tubulin alpha-3 chain-like [K07374]
* 120238829: tubulin alpha-3 chain [K07374]
* TUBA8 (120243772): tubulin alpha-8 chain [K07374]
* TUBB6 (120220197): tubulin beta-6 chain isoform X1 [K07375]
* TUBB (120222655): tubulin beta chain [K07375]
* TUBB4B (120222766): tubulin beta-4B chain [K07375]
* TUBB4A (120223296): tubulin beta-4A chain [K07375]
* TUBB3 (120229069): tubulin beta-3 chain [K07375]
* TUBB1 (120234871): tubulin beta-1 chain isoform X1 [K07375]
* TUBB2A (120241436): tubulin beta-2A chain isoform X1 [K07375]
* NLGN1 (120221129): neuroligin [K07378]
* NLGN2 (120231388): neuroligin [K07378]
* NLGN4X (120235968): neuroligin [K07378]
* NLGN3 (120246042): neuroligin [K07378]
* CNTNAP1 (120248459): contactin-associated protein 1 [K07379]
* 120222260: contactin-associated protein-like 2 [K07380]
* CNTNAP2 (120246403): contactin-associated protein-like 2 [K07380]
* UNC5D (120222495): netrin receptor unc-5 [K07521]
* UNC5A (120236783): netrin receptor unc-5 [K07521]
* UNC5C (120237852): netrin receptor unc-5 [K07521]
* UNC5B (120247572): netrin receptor unc-5 [K07521]
* LRRC4C (120223246): netrin-G1 ligand [K07523]
* SRGAP2 (120228908): SLIT-ROBO Rho GTPase activating protein [K07526]
* SRGAP3 (120231304): SLIT-ROBO Rho GTPase activating protein [K07526]
* SRGAP1 (120233162): SLIT-ROBO Rho GTPase activating protein [K07526]
* RAP1B (120240794): ras-related protein Rap-1b [K07836]
* ARF6 (120220270): ADP-ribosylation factor 6 [K07941]
* SH2D1B (120241070): SH2 domain-containing protein 1B [K07989]
* SH2D1A (120236180): SH2 domain-containing protein 1A [K07990]
* EZR (120245160): ezrin isoform X1 [K08007]
* RAPGEF2 (120220354): rap guanine nucleotide exchange factor 2 isoform X1 [K08018]
* RAPGEF6 (120245473): Rap guanine nucleotide exchange factor 6 [K08020]
* PTPRZ1 (120236720): receptor-type tyrosine-protein phosphatase zeta [K08114; EC 3.1.3.48]
* TRIO (120236192): triple functional domain protein [K08810; EC 2.7.11.1]
* ANK2 (120220209): ankyrin-2 isoform X1 [K09255]
* ANK3 (120244136): ankyrin-3 isoform X1 [K09259]
* MYH10 (120231384): myosin-10 isoform X1 [K10352]
* MYH11 (120232697): myosin-11 [K10352]
* MYH9 (120241162): myosin-9 [K10352]
* MYH14 (120241792): myosin-14 [K10352]
* DYNLL1 (120222618): dynein light chain 1, cytoplasmic [K10418]
* DYNLL2 (120237744): dynein light chain 2, cytoplasmic [K10418]
* MAP2 (120243744): microtubule-associated protein 2 [K10430]
* MYL6B (120219927): myosin light chain 6B [K12751]
* MYL6 (120219928): myosin light polypeptide 6 isoform X1 [K12751]
* MYL9 (120228602): myosin regulatory light polypeptide 9 [K12755]
* 120234698: myosin regulatory light polypeptide 9-like [K12757]
* 120239085: myosin regulatory light polypeptide 9-like [K12757]
* 120239090: myosin regulatory light chain 12B [K12757]
* CD2AP (120231239): CD2-associated protein isoform X1 [K13738]
* DOK1 (120236988): docking protein 1 isoform X1 [K14752]
* RIMS1 (120242937): regulating synaptic membrane exocytosis protein 1 [K15291]
* ERC1 (120234459): ELKS/Rab6-interacting/CAST family member 1 isoform X1 [K16072]
* TIGIT (120226668): T-cell immunoreceptor with Ig and ITIM domains [K16350]
* LRFN4 (120233871): leucine-rich repeat and fibronectin type-III domain-containing protein 4 [K16357]
* LRFN5 (120224304): leucine-rich repeat and fibronectin type-III domain-containing protein 5 isoform X1 [K16358]
* LRRC4B (120240378): netrin-G3 ligand [K16360]
* CRTAM (120220579): cytotoxic and regulatory T-cell molecule [K16361]
* GLDN (120234999): gliomedin [K16364]
* IQGAP1 (120248522): ras GTPase-activating-like protein IQGAP1 [K16848]
* SLAMF6 (120241335): SLAM family member 6 [K16852]
* ACTR2 (120239055): actin-related protein 2 [K17260]
* MBP (120234518): myelin basic protein isoform X1 [K17269]
* PRKCQ (120237192): protein kinase C theta type [K18052; EC 2.7.11.13]
* NPHS2 (120247472): podocin isoform X1 [K18268]
* ACTR3 (120230365): actin-related protein 3 [K18584]
* ACTR3B (120230918): actin-related protein 3B isoform X1 [K18584]
* PMP22 (120228709): peripheral myelin protein 22 [K19289]
* PRKCB (120233260): protein kinase C beta type isoform X1 [K19662; EC 2.7.11.13]
* PRKCG (120239766): protein kinase C gamma type [K19663; EC 2.7.11.13]
* NCK2 (120221195): cytoplasmic protein NCK2 [K19862]
* MTSS2 (120224977): metastasis suppressor protein 1 [K20128]
* MTSS1 (120231768): metastasis suppressor protein 1 [K20128]
* DOK2 (120239464): docking protein 2 [K20234]
* GRIP1 (120233175): glutamate receptor-interacting protein [K20251]
* GRIP2 (120247160): glutamate receptor-interacting protein [K20251]
* CASKIN2 (120228101): CASK-interacting protein [K21952]
* CASKIN1 (120241603): CASK-interacting protein [K21952]
* WASL (120236728): neural Wiskott-Aldrich syndrome protein [K23612]
* SPTBN2 (120240128): spectrin beta chain, non-erythrocytic 2 [K23932]
* EPB41L3 (120221777): band 4.1-like protein 3 isoform X1 [K23961]
* EPB41L1 (120228592): band 4.1-like protein 1 isoform X1 [K23961]
* EPB41L2 (120237231): band 4.1-like protein 2 isoform X1 [K23961]
* MPP3 (120222876): MAGUK p55 subfamily member 3 [K24049]
* MPP7 (120247053): MAGUK p55 subfamily member 7 [K24049]
* NPHS1 (120243514): nephrin [K24496]
* 120243868: myelin P2 protein [K24977]
* SLITRK1 (120225717): SLIT and NTRK-like protein 1 [K25832]
* SLITRK2 (120243664): SLIT and NTRK-like protein 2 [K25833]
* SLITRK3 (120247217): SLIT and NTRK-like protein 3 [K25834]
* SLITRK5 (120225096): SLIT and NTRK-like protein 5 [K25836]
* SLITRK6 (120242489): SLIT and NTRK-like protein 6 [K25837]
* KIRREL1 (120221232): Kirrel/Neph family protein [K25874]
* KIRREL2 (120243509): Kirrel/Neph family protein [K25874]
* KIRREL3 (120247121): Kirrel/Neph family protein [K25874]
* PPFIA4 (120228930): liprin-alpha [K26226]
* PPFIA1 (120233888): liprin-alpha [K26226]
* PPFIA2 (120233967): liprin-alpha [K26226]
* PPFIA3 (120243464): liprin-alpha [K26226]
* JAML (120230025): junctional adhesion molecule-like [K28137]
* PALS2 (120223585): MAGUK p55 subfamily member 6 isoform X1 [K28619]
